A KEGG organism pathway
Organism: Streptococcus ratti (Prokaryotes > Bacteria > Bacilli > Streptococcus)
The steps and any description are KEGG's general ones. This genome's genes are matched to them by orthology.

[Reaction sequence 1]
1. L-Glutamate => L-Glutamyl 5-phosphate. ATP + L-Glutamate <=> ADP + L-Glutamyl 5-phosphate (R00239, EC 2.7.2.11). Catalysed by glutamate 5-kinase: proB (FY406_05500).
2. L-Glutamyl 5-phosphate => L-Glutamate 5-semialdehyde. L-Glutamate 5-semialdehyde + Orthophosphate + NADP+ <=> L-Glutamyl 5-phosphate + NADPH + H+ (R03313, EC 1.2.1.41). Catalysed by glutamate-5-semialdehyde dehydrogenase: FY406_05505.
3. L-Glutamate 5-semialdehyde <=> (S)-1-Pyrroline-5-carboxylate. L-Glutamate 5-semialdehyde <=> (S)-1-Pyrroline-5-carboxylate + H2O (R03314). Non-enzymatic.
4. (S)-1-Pyrroline-5-carboxylate <=> L-Proline. L-Proline + NADP+ <=> (S)-1-Pyrroline-5-carboxylate + NADPH + H+ (R01251, EC 1.5.1.2). Catalysed by pyrroline-5-carboxylate reductase: FY406_04190.

[Further reactions]
* (S)-1-Pyrroline-5-carboxylate <=> L-Proline. L-Proline + NAD+ <=> (S)-1-Pyrroline-5-carboxylate + NADH + H+ (R01248, EC 1.5.1.2). Catalysed by pyrroline-5-carboxylate reductase: FY406_04190.
* 4-Guanidinobutanamide => 4-Guanidinobutanoate. 4-Guanidinobutanamide + H2O <=> 4-Guanidinobutanoate + Ammonia (R03180, EC 3.5.1.4). Catalysed by amidase: FY406_09545.
* Agmatine => N-Carbamoylputrescine. Agmatine + H2O <=> N-Carbamoylputrescine + Ammonia (R01416, EC 3.5.3.12). Catalysed by agmatine deiminase: aguA (FY406_01915).
* L-1-Pyrroline-3-hydroxy-5-carboxylate => Hydroxyproline. Hydroxyproline + NAD+ <=> L-1-Pyrroline-3-hydroxy-5-carboxylate + NADH + H+ (R03291, EC 1.5.1.2). Catalysed by pyrroline-5-carboxylate reductase: FY406_04190.
* L-1-Pyrroline-3-hydroxy-5-carboxylate => Hydroxyproline. Hydroxyproline + NADP+ <=> L-1-Pyrroline-3-hydroxy-5-carboxylate + NADPH + H+ (R03293, EC 1.5.1.2). Catalysed by pyrroline-5-carboxylate reductase: FY406_04190.

The pathway described above: Arginine and proline metabolism - Streptococcus ratti
KEGG pathway srat00330
Class: Metabolism > Amino acid metabolism

[Modules complete in this genome]
* Proline biosynthesis, glutamate => proline (M00015)
